One subsystem of ccrgem Chondrus 1.3, a genome-scale metabolic model of Chondrus crispus: 7 reactions and 16 genes.

- 2 a reduced ferredoxin [iron-sulfur] cluster + 2 H+ + (E)-4-hydroxy-3-methylbut-2-en-1-yl diphosphate → 2 an oxidized ferredoxin [iron-sulfur] cluster + dimethylallyl diphosphate + H2O in the cytosol. dimethyallyl diphosphate:NADP+ oxidoreductase, encoded by CHC_T00008841001_1.
- isopentenyl diphosphate ⇌ dimethylallyl diphosphate in the cytosol. Isopentenyl-diphosphate delta3-delta2-isomerase, encoded by (CHC_T00001581001_1) or (CHC_T00006126001_1).
- 2-C-methyl-D-erythritol 4-phosphate + NADP+ ⇌ NADPH + 1-deoxy-D-xylulose 5-phosphate + H+ in the cytosol. 1-Deoxy-D-xylulose-5-phosphate isomeroreductase, encoded by CHC_T00009191001_1.
- (E)-4-hydroxy-3-methylbut-2-en-1-yl diphosphate + 2 a reduced ferredoxin [iron-sulfur] cluster + 2 H+ → H2O + isopentenyl diphosphate + 2 an oxidized ferredoxin [iron-sulfur] cluster in the cytosol. isopentenyl-diphosphate:NAD(P)+ oxidoreductase, encoded by CHC_T00008841001_1.
- ATP + 4-(cytidine 5'-diphospho)-2-C-methyl-D-erythritol → 2-phospho-4-(cytidine 5'-diphospho)-2-C-methyl-D-erythritol + ADP + H+ in the cytosol. ATP: 4-(Cytidine 5'-diphospho)-2-C-methyl-D-erythritol, encoded by CHC_T00003708001_1.
- 2-phospho-4-(cytidine 5'-diphospho)-2-C-methyl-D-erythritol → 2-C-methyl-D-erythritol-2,4-cyclodiphosphate + CMP in the cytosol. 2C-methyl-D-erythritol 2,4-cyclodiphosphate synthase, encoded by (CHC_T00009483001) or (CHC_T00009483001_1).
- D-glyceraldehyde 3-phosphate + H+ + pyruvate → CO2 + 1-deoxy-D-xylulose 5-phosphate in the cytosol. 1-deoxyxylulose-5-phosphate synthase, encoded by (CHC_T00008758001_1) or (CHC_T00003376001_1) or (CHC_T00001730001_1) or (CHC_T00001454001_1) or (CHC_T00000866001_1) or (CHC_T00000865001_1) or (CHC_T00003402001_1) or (CHC_T00009061001_1) or (CHC_T00008758001).

Subsystem: methylerythritol phosphate pathway I